A KEGG organism pathway
Organism: Mycolicibacterium hassiacum (Prokaryotes > Bacteria > Actinomycetota > Mycolicibacterium)
The steps and any description are KEGG's general ones. This genome's genes are matched to them by orthology.

Reactions:
- Urea => CO2. Urea + H2O <=> CO2 + 2 Ammonia (R00131, EC 3.5.1.5). Catalysed by urease subunit alpha: ureC_1 (MHAS_01823), ureC_2 (MHAS_03550); urease subunit beta: ureB (MHAS_01822); urease subunit gamma: ureA_1 (MHAS_01821); urease subunit gamma/beta: ureA_2 (MHAS_03549).
- Urea => Urea-1-carboxylate. ATP + Urea + HCO3- <=> ADP + Orthophosphate + Urea-1-carboxylate (R00774, EC 6.3.4.6). Catalysed by urea/guanidine carboxylase: accA1_3 (MHAS_01265).
- Urea-1-carboxylate => CO2. Urea-1-carboxylate + H2O <=> 2 CO2 + 2 Ammonia (R00005, EC 3.5.1.54). Catalysed by allophanate hydrolase: atzF (MHAS_01264).
- Urea => HCO3-. Urea + 2 H2O <=> HCO3- + 2 Ammonia (R13420, EC 3.5.1.5). Catalysed by urease subunit alpha: ureC_1, ureC_2; urease subunit beta: ureB; urease subunit gamma: ureA_1; urease subunit gamma/beta: ureA_2.
- ATP + Guanidine + HCO3- <=> ADP + Orthophosphate + Carboxyguanidine (R13626, EC 6.3.4.26). Catalysed by urea/guanidine carboxylase: accA1_3.
- Carboxyguanidine + H2O <=> Urea-1-carboxylate + Ammonia (R13628, EC 3.5.1.140). Catalysed by carboxyguanidine deiminase: MHAS_01267; carboxyguanidine deiminase: MHAS_01266.

This pathway is Atrazine degradation - Mycolicibacterium hassiacum.
KEGG pathway mhas00791
Class: Metabolism > Xenobiotics biodegradation and metabolism
